Predicted complex GAL-GXYLT2-MGAT4C-PCSK1N
Organism: Homo sapiens
Complex Portal accession: CPX-15477

Components:
1. GXYLT2 (Glucoside xylosyltransferase 2, UniProt A0PJZ3)
2. GAL (Galanin peptides, UniProt P22466)
3. MGAT4C (Alpha-1,3-mannosyl-glycoprotein 4-beta-N-acetylglucosaminyltransferase C, UniProt Q9UBM8)
4. PCSK1N (ProSAAS, UniProt Q9UHG2)

hu.MAP: huMAP3_07982.1
Evidence: machine learning method evidence used in automatic assertion (ECO:0008004)